One subsystem of Path2Models BMID000000141291, a genome-scale metabolic model of Canis familiaris: 1 reaction and 1 gene.
The model assigns no subsystems; reactions are grouped by the KEGG pathway of their KEGG reaction, so a group may be only a fragment of its pathway. Arrows are two-way because the pipeline did not curate directions.

1. dTDPglucose 4,6-hydro-lyase, EC 4.2.1.46
   H2O + dTDP-4-dehydro-6-deoxy-alpha-D-glucose ⇌ dTDP-alpha-D-glucose  (intracellular)
   Genes: TGDS

Subsystem: Biosynthesis of vancomycin group antibiotics